Organism: Olea europaea
Source: MapMan bin assignment (PLAZA 5.0)

Genes assigned to this bin (2):
- Oeu034156.1
- Oeu052376.1

MapMan bin: Cytoskeleton organisation > actin and tubulin folding > Prefoldin co-chaperone complex > component PFD6
Identifier: 20.3.2.6
Parent bin: Cytoskeleton organisation > actin and tubulin folding > Prefoldin co-chaperone complex
